Organism: Hypericibacter adhaerens. Proteins placed by automatic annotation (unreviewed entries).

Other members. Genes: FRZ61_04440 (A0A5J6MTP4)

Pathway: hopanoid biosynthesis (secondary metabolite biosynthesis) in Hypericibacter adhaerens.
